TIPRL: predicted functional interactions
Reactome functional interaction network. Organism: Homo sapiens.

TIPRL has a predicted functional interaction (classifier score) with PPP2CA (0.91), PPP2CB (0.91), PPP4C (0.90), PPP4R2 (0.90).